Carbohydrate-active enzymes of one genome, by CAZy family (locus or protein name [GenBank protein]).
Glycoside Hydrolases (GH) in 24 proteins; GlycosylTransferases (GT) in 31 proteins; Carbohydrate Esterases (CE) in 5 proteins; Carbohydrate-Binding Modules (CBM) in 4 proteins

GH3
  ACLVWP_18715 [XNQ92356.1]
  ACLVWP_18190 (NagZ) [XNQ92254.1]
GH13
  ACLVWP_03945 [XNQ93150.1]
  ACLVWP_15545 [XNQ91735.1]
  ACLVWP_15545 [XNQ91735.1]
GH15
  ACLVWP_10365 [XNQ90719.1]
GH23
  ACLVWP_05375 [XNQ93426.1]
  ACLVWP_13110 [XNQ91260.1]
  ACLVWP_02215 [XNQ92809.1]
  ACLVWP_18605 [XNQ92334.1]
  ACLVWP_04450 [XNQ93248.1]
  ACLVWP_13790 [XNQ91395.1]
  ACLVWP_16640 (MltF) [XNQ91951.1]
  ACLVWP_02860 [XNQ92938.1]
  ACLVWP_12315 [XNQ91102.1]
GH23+CBM50+CBM50+CBM50
  ACLVWP_13785 [XNQ91394.1]
GH39
  ACLVWP_07775 [XNQ93893.1]
GH44
  ACLVWP_06880 [XNQ93721.1]
GH103
  ACLVWP_11875 (fragment) [XNQ91014.1]
GH113
  ACLVWP_04680 [XNQ93294.1]
  ACLVWP_07495 [XNQ93839.1]
  ACLVWP_06825 [XNQ93710.1]
GH171
  ACLVWP_15895 [XNQ91804.1]
GT2
  ACLVWP_08785 [XNQ94090.1]
  ACLVWP_08605 [XNQ94054.1]
  ACLVWP_08640 [XNQ94061.1]
  ACLVWP_13125 [XNQ91263.1]
  ACLVWP_11575 (PgaC) [XNQ90957.1]
  ACLVWP_05825 [XNQ93514.1]
  ACLVWP_05825 [XNQ93514.1]
  ACLVWP_07630 [XNQ93865.1]
  ACLVWP_07630 [XNQ93865.1]
  ACLVWP_08490 [XNQ94226.1]
  ACLVWP_08475 [XNQ94029.1]
GT4
  ACLVWP_08590 (fragment) [XNQ94051.1]
  ACLVWP_15665 [XNQ91759.1]
  ACLVWP_08500 [XNQ94033.1]
  ACLVWP_08500 [XNQ94033.1]
  ACLVWP_10125 [XNQ90671.1]
GT9
  ACLVWP_02550 [XNQ92876.1]
  ACLVWP_11985 [XNQ91036.1]
  ACLVWP_07380 [XNQ93817.1]
  ACLVWP_02545 [XNQ92875.1]
GT17
  ACLVWP_08580 [XNQ94049.1]
GT19
  ACLVWP_07345 (LpxB) [XNQ93810.1]
GT20
  ACLVWP_10360 [XNQ90718.1]
GT28
  ACLVWP_03010 (MurG) [XNQ92968.1]
  ACLVWP_08030 [XNQ93944.1]
  ACLVWP_08030 [XNQ93944.1]
GT30
  ACLVWP_11990 [XNQ91037.1]
GT51
  ACLVWP_00695 (MtgA) [XNQ92511.1]
  ACLVWP_18130 [XNQ92242.1]
  ACLVWP_16375 [XNQ91898.1]
  ACLVWP_04330 (MtgA) [XNQ93224.1]
GT119
  ACLVWP_03005 (FtsW) [XNQ92967.1]
  ACLVWP_12290 (RodA) [XNQ91097.1]
GTnc
  ACLVWP_06840 [XNQ93713.1]
  ACLVWP_13800 [XNQ91397.1]
CE4
  ACLVWP_02715 [XNQ92909.1]
  ACLVWP_04600 [XNQ93278.1]
  ACLVWP_02705 [XNQ92907.1]
CE4+GH153
  ACLVWP_11570 (PgaB) [XNQ90956.1]
CE11
  ACLVWP_12420 (LpxC) [XNQ91123.1]
CBM48+GH13
  ACLVWP_15525 [XNQ91731.1]
CBM50
  ACLVWP_12345 [XNQ91108.1]
CBMnc
  ACLVWP_17805 [XNQ92180.1]

Together, these records describe Bdellovibrio sp. HCB209.